One subsystem of EMBL GEMs Actinomyces provencensis SN12, a genome-scale metabolic model of Actinomyces provencensis SN12: 74 reactions and 74 genes.
The model file names no subsystems; reactions are grouped by the subsystem or pathway that their identifiers have in BiGG, VMH, KEGG or MetaCyc, so a group may be only a fragment of its pathway.

- H+ [extracellular space] + 2-Phosphoglycolate [extracellular space] ⇌ 2-Phosphoglycolate [cytosol] + H+ [cytosol]. 2 Phosphoglycolate transport inout via proton symport, no gene assigned.
- 3'-AMP [extracellular space] + H+ [extracellular space] ⇌ H+ [cytosol] + 3'-AMP [cytosol]. 3  AMP transport inout via proton symport, no gene assigned.
- 3'-cmp [extracellular space] + H+ [extracellular space] ⇌ H+ [cytosol] + 3'-cmp [cytosol]. 3  CMP transport in via proton symport, no gene assigned.
- 3'-GMP [extracellular space] + H+ [extracellular space] ⇌ H+ [cytosol] + 3'-GMP [cytosol]. Guanosine 3  phsophate transport inout via proton symport, no gene assigned.
- 3'-UMP [extracellular space] + H+ [extracellular space] ⇌ H+ [cytosol] + 3'-UMP [cytosol]. 3  UMP transport in via proton symport, no gene assigned.
- L Arabinitol [extracellular space] ⇌ L Arabinitol [cytosol]. L arabinitol transport via passive diffusion, no gene assigned.
- 4-Aminobenzoate [extracellular space] ⇌ 4-Aminobenzoate [cytosol]. 4 aminobenzoate extracellular to cytosol, no gene assigned.
- L-Arabinose [extracellular space] + H+ [extracellular space] ⇌ L-Arabinose [cytosol] + H+ [cytosol]. L-arabinose transport via proton symport, encoded by WP_075893345.1 or WP_078062574.1.
- L-Asparagine [extracellular space] + H+ [extracellular space] ⇌ L-Asparagine [cytosol] + H+ [cytosol]. L asparagine reversible transport via proton symport, no gene assigned.
- Beta-Alanine [extracellular space] + H+ [extracellular space] → Beta-Alanine [cytosol] + H+ [cytosol]. Beta Alanine transport in via proton symport, encoded by WP_078062394.1.
- ATP [cytosol] + Calcium [cytosol] + H2O [cytosol] → ADP [cytosol] + H+ [cytosol] + Phosphate [cytosol] + Calcium [extracellular space]. Calcium efflux  via ABC system (EC 3.6.3, 3.6.3.8), encoded by WP_078062236.1.
- ATP [cytosol] + Cadmium [cytosol] + H2O [cytosol] → ADP [cytosol] + H+ [cytosol] + Phosphate [cytosol] + Cadmium [extracellular space]. Cadmium transport out via ABC system (EC 3.6.3.46), encoded by WP_075889874.1.
- ATP [cytosol] + H2O [cytosol] + Cellulose (n=6 repeating units) [extracellular space] → ADP [cytosol] + H+ [cytosol] + Phosphate [cytosol] + Cellulose (n=6 repeating units) [cytosol]. Oligo-cellulose (6) transport via ABC system, no gene assigned.
- ATP [cytosol] + H2O [cytosol] + Choline [extracellular space] → ADP [cytosol] + Choline [cytosol] + H+ [cytosol] + Phosphate [cytosol]. Choline transport via ABC system, encoded by WP_075889824.1 and WP_075889826.1 and WP_075889828.1 and WP_075889830.1.
- Co2+ [cytosol] ⇌ Co2+ [extracellular space]. Cobalt (Co+2) transport via diffusion (extracellular to cytoplasm), encoded by WP_075889322.1.
- ATP [cytosol] + H2O [cytosol] + L-Carnitine [extracellular space] → ADP [cytosol] + L-Carnitine [cytosol] + H+ [cytosol] + Phosphate [cytosol]. L-carnitine transport via ABC system, encoded by WP_075889824.1 and WP_075889826.1 and WP_075889828.1 and WP_075889830.1.
- D-Alanine [extracellular space] + H+ [extracellular space] ⇌ D-Alanine [cytosol] + H+ [cytosol]. D-alanine transport via proton symport, encoded by WP_075891582.1.
- H+ [extracellular space] + Dextrin [extracellular space] → H+ [cytosol] + Dextrin [cytosol]. Dextrin transport in via proton symport, no gene assigned.
- ATP [cytosol] + H2O [cytosol] + Cys-Gly [extracellular space] → ADP [cytosol] + Cys-Gly [cytosol] + H+ [cytosol] + Phosphate [cytosol]. Dipeptide transport via ABC system  cgly, no gene assigned.
- H+ [extracellular space] + D-Serine [extracellular space] ⇌ H+ [cytosol] + D-Serine [cytosol]. D-serine transport via proton symport, encoded by WP_075891582.1.
- ATP [cytosol] + H2O [cytosol] + Fe2+ [extracellular space] → ADP [cytosol] + Fe2+ [cytosol] + H+ [cytosol] + Phosphate [cytosol]. Iron (II) transport via ABC system, encoded by WP_075889964.1 or WP_078062488.1.
- ATP [cytosol] + H2O [cytosol] + Fe3+ [extracellular space] → ADP [cytosol] + Fe3+ [cytosol] + H+ [cytosol] + Phosphate [cytosol]. Iron (III) transport via ABC system (EC 3.6.3.30), no gene assigned.
- Phosphoenolpyruvate [cytosol] + D-Fructose [extracellular space] → D-Fructose 1-phosphate [cytosol] + Pyruvate [cytosol]. D-fructose transport via PEP:Pyr PTS, encoded by WP_075891053.1.
- D-Fructose [periplasm] + H+ [periplasm] → D-Fructose [cytosol] + H+ [cytosol]. D-fructose transport in via proton symport (periplasm), encoded by WP_078062574.1.
- ATP [cytosol] + H2O [cytosol] + D-Galactose [extracellular space] → ADP [cytosol] + D-Galactose [cytosol] + H+ [cytosol] + Phosphate [cytosol]. D-galactose transport via ABC system (EC 3.6.3.17), encoded by WP_075890163.1 and WP_078062272.1 and WP_078062559.1.
- ATP [cytosol] + H2O [cytosol] + D-Glucose [extracellular space] → ADP [cytosol] + D-Glucose [cytosol] + H+ [cytosol] + Phosphate [cytosol]. D-glucose transport via ABC system (EC 3.6.3.17), encoded by (WP_075890163.1 and WP_078062272.1 and WP_078062559.1) or (WP_075890958.1 and WP_075891546.1 and WP_078062586.1).
- Phosphoenolpyruvate [cytosol] + D-Glucose [extracellular space] → D-Glucose 6-phosphate [cytosol] + Pyruvate [cytosol]. D-glucose transport via PEP:Pyr PTS, encoded by (WP_075888604.1 and WP_078062501.1) or (WP_075888602.1 and WP_075888604.1 and WP_078062501.1).
- D-Glucuronate [extracellular space] + H+ [extracellular space] ⇌ D-Glucuronate [cytosol] + H+ [cytosol]. D-glucuronate transport via proton symport, reversible, no gene assigned.
- ATP [cytosol] + H2O [cytosol] + L-Glutamine [extracellular space] → ADP [cytosol] + L-Glutamine [cytosol] + H+ [cytosol] + Phosphate [cytosol]. L-glutamine transport via ABC system (EC 3.6.3.21), encoded by (WP_075892235.1 and WP_075892237.1 and WP_075892239.1) or (WP_075888786.1 and WP_075888788.1 and WP_075888790.1 and WP_075892066.1).
- ATP [cytosol] + H2O [cytosol] + Beta-1,3/1,4-glucan (Barley, n=6, Glc beta1->3,4 Glc) [extracellular space] → ADP [cytosol] + H+ [cytosol] + Phosphate [cytosol] + Beta-1,3/1,4-glucan (Barley, n=6, Glc beta1->3,4 Glc) [cytosol]. Glucan transport via ATP transporter, no gene assigned.
- ATP [cytosol] + H2O [cytosol] + Beta-1,3/1,4-glucan (Barley, n=4, Glc beta1->3,4 Glc) [extracellular space] → ADP [cytosol] + H+ [cytosol] + Phosphate [cytosol] + Beta-1,3/1,4-glucan (Barley, n=4, Glc beta1->3,4 Glc) [cytosol]. Glucan transport via ATP transporter, no gene assigned.
- Glycerol 3-phosphate [extracellular space] + H+ [extracellular space] → Glycerol 3-phosphate [cytosol] + H+ [cytosol]. Glycerol 3 phosphate transport in via proton symport, encoded by WP_075889334.1.
- ATP [cytosol] + H2O [cytosol] + Glycine [periplasm] → ADP [cytosol] + Glycine [cytosol] + H+ [cytosol] + Phosphate [cytosol]. Glycine transport via ABC system, encoded by WP_075889182.1 and WP_075889184.1 and WP_075889186.1 and WP_075889187.1 and WP_078062188.1.
- ATP [cytosol] + H2O [cytosol] + Glycine betaine [extracellular space] → ADP [cytosol] + Glycine betaine [cytosol] + H+ [cytosol] + Phosphate [cytosol]. Glycine betaine transport via ABC system, encoded by WP_075889824.1 and WP_075889826.1 and WP_075889828.1 and WP_075889830.1.
- Glycine betaine [extracellular space] + H+ [extracellular space] ⇌ Glycine betaine [cytosol] + H+ [cytosol]. Glycine betaine transport via proton symport, reversible, no gene assigned.
- ATP [cytosol] + H2O [cytosol] + Glycerol 3-phosphate [extracellular space] → ADP [cytosol] + Glycerol 3-phosphate [cytosol] + H+ [cytosol] + Phosphate [cytosol]. Sn-Glycerol 3-phosphate transport via ABC system (EC 3.6.3.20), encoded by WP_075888772.1 and WP_075888774.1 and WP_075890958.1 and WP_078062508.1.
- Phosphate [cytosol] + Glycerol 3-phosphate [extracellular space] → Glycerol 3-phosphate [cytosol] + Phosphate [extracellular space]. Glycerol-3-phosphate : phosphate antiporter, encoded by WP_075889334.1.
- Glycerol [extracellular space] → Glycerol [cytosol]. Glycerol transport via uniport (facilitated diffusion), encoded by WP_075890932.1.
- H+ [periplasm] + Hexadecanoate (n-C16:0) [periplasm] → H+ [cytosol] + Hexadecanoate (n-C16:0) [cytosol]. Hexadecanoate transport via proton symport, encoded by WP_075891329.1.
- ATP [cytosol] + H2O [cytosol] + Myo-Inositol [extracellular space] → ADP [cytosol] + H+ [cytosol] + Myo-Inositol [cytosol] + Phosphate [cytosol]. Inositol transport in via ABC transport, encoded by WP_043534907.1 and WP_052450461.1 and WP_075891932.1 and WP_078062456.1.
- H+ [extracellular space] + Myo-Inositol [extracellular space] ⇌ H+ [cytosol] + Myo-Inositol [cytosol]. Inositol transport in via proton symport, encoded by WP_075891612.1.
- Phosphoenolpyruvate [cytosol] + Lactose [extracellular space] → Pyruvate [cytosol] + Lactose-6-phosphate [cytosol]. Lactose transport via PEP:Pyr PTS, no gene assigned.
- ATP [cytosol] + H2O [cytosol] + Lactose [extracellular space] → ADP [cytosol] + H+ [cytosol] + Lactose [cytosol] + Phosphate [cytosol]. Lactose transport via ABC system (import), encoded by WP_075890483.1 and WP_075891958.1 and WP_075892004.1.
- ATP [cytosol] + H2O [cytosol] + Laminaribiose [extracellular space] → ADP [cytosol] + H+ [cytosol] + Phosphate [cytosol] + Laminaribiose [cytosol]. Laminoribiose transport via ABC-transporter, encoded by WP_075890163.1 and WP_078062272.1 and WP_078062559.1.
- ATP [cytosol] + H2O [cytosol] + Maltose [extracellular space] → ADP [cytosol] + H+ [cytosol] + Maltose [cytosol] + Phosphate [cytosol]. Maltose transport via ABC system (EC 3.6.3.19), encoded by (WP_075890163.1 and WP_078062272.1 and WP_078062559.1) or (WP_075890355.1 and WP_078062291.1 and WP_078062292.1) or (WP_075890958.1 and WP_075891546.1 and WP_078062586.1).
- ATP [cytosol] + H2O [cytosol] + Maltoheptaose [extracellular space] → ADP [cytosol] + H+ [cytosol] + Maltoheptaose [cytosol] + Phosphate [cytosol]. MALTHPabc, encoded by WP_075890958.1 and WP_075891546.1 and WP_078062586.1.
- ATP [cytosol] + H2O [cytosol] + Maltotriose [extracellular space] → ADP [cytosol] + H+ [cytosol] + Maltotriose [cytosol] + Phosphate [cytosol]. Maltotriose transport via ABC system (EC 3.6.3), encoded by WP_075890163.1 and WP_078062272.1 and WP_078062559.1.
- ATP [cytosol] + H2O [cytosol] + Melibiose [extracellular space] → ADP [cytosol] + H+ [cytosol] + Melibiose [cytosol] + Phosphate [cytosol]. Melibiose transport via ABC system (import), encoded by WP_075890163.1 and WP_078062272.1 and WP_078062559.1.
- ATP [cytosol] + H2O [cytosol] + L-Methionine [extracellular space] → ADP [cytosol] + H+ [cytosol] + L-Methionine [cytosol] + Phosphate [cytosol]. L-methionine transport via ABC system, encoded by WP_075892095.1 and WP_075892097.1 and WP_075892099.1.
- Magnesium [extracellular space] → Magnesium [cytosol]. Magnesium transport in/out via permease (no H+), encoded by WP_075889142.1 or WP_075889322.1 or WP_078062378.1.
- H+ [extracellular space] + Mn2+ [extracellular space] → H+ [cytosol] + Mn2+ [cytosol]. Manganese transport in via proton symport, encoded by WP_075893370.1.
- Sodium [cytosol] + 2 H+ [extracellular space] → 2 H+ [cytosol] + Sodium [extracellular space]. Sodium proton antiporter (H:NA is 2), encoded by WP_043534885.1.
- ATP [cytosol] + H2O [cytosol] + Nickel [extracellular space] → ADP [cytosol] + H+ [cytosol] + Nickel [cytosol] + Phosphate [cytosol]. Nickel transport via ABC system (EC 3.6.3.24), encoded by WP_078062452.1.
- H+ [periplasm] + Undecaprenyl diphosphate galactose-rhamnose-mannose-abequose-acetyl [cytosol] → H+ [cytosol] + Undecaprenyl diphosphate galactose-rhamnose-mannose-abequose-acetyl [periplasm]. O-antigen unit (O5) translocase, no gene assigned.
- Undecaprenyl diphosphate galactose-rhamnose-mannose-abequose-acetyl [periplasm] → Undecaprenyl diphosphate galactose-rhamnose-mannose-abequose-acetyl [extracellular space]. O-antigen unit (O5) translocase, no gene assigned.
- ATP [cytosol] + H2O [cytosol] + Phosphate [extracellular space] → ADP [cytosol] + H+ [cytosol] + 2 Phosphate [cytosol]. Phosphate transport via ABC system (EC 3.6.3.27), encoded by WP_075891083.1.
- ATP [cytosol] + H2O [cytosol] + L-Proline [extracellular space] → ADP [cytosol] + H+ [cytosol] + Phosphate [cytosol] + L-Proline [cytosol]. L-proline transport via ABC system, encoded by WP_075889824.1 and WP_075889826.1 and WP_075889828.1 and WP_075889830.1.
- H+ [extracellular space] + Riboflavin [extracellular space] → H+ [cytosol] + Riboflavin [cytosol]. Riboflavin transport in via proton symport, no gene assigned.
- ATP [cytosol] + H2O [cytosol] + L-Serine [periplasm] → ADP [cytosol] + H+ [cytosol] + Phosphate [cytosol] + L-Serine [cytosol]. L-serine transport via ABC system (periplasm), encoded by WP_075889182.1 and WP_075889184.1 and WP_075889186.1 and WP_075889187.1 and WP_078062188.1.
- H+ [extracellular space] + L-Serine [extracellular space] ⇌ H+ [cytosol] + L-Serine [cytosol]. L serine reversible transport via proton symport, encoded by WP_075891582.1.
- Sulfur [extracellular space] ⇌ Sulfur [cytosol]. Sulfur diffusion, spontaneous (no gene).
- Phosphoenolpyruvate [cytosol] + Sucrose [extracellular space] → Pyruvate [cytosol] + Sucrose 6-phosphate [cytosol]. Sucrose transport via PEP:Pyr PTS, no gene assigned.
- ATP [cytosol] + H2O [cytosol] + Trehalose [extracellular space] → ADP [cytosol] + H+ [cytosol] + Phosphate [cytosol] + Trehalose [cytosol]. Trehalose  transport via ABC system, encoded by WP_075890958.1 and WP_075891546.1 and WP_078062586.1.
- Trithionate [extracellular space] → Trithionate [periplasm]. Trithionate transport, no gene assigned.
- H+ [extracellular space] + Uracil [extracellular space] → H+ [cytosol] + Uracil [cytosol]. Uracil transport in via proton symport, encoded by WP_075891424.1.
- ATP [cytosol] + H2O [cytosol] + Xylotriose [extracellular space] → ADP [cytosol] + H+ [cytosol] + Phosphate [cytosol] + Xylotriose [cytosol]. Xylotriose ABC transport, no gene assigned.
- ATP [cytosol] + H2O [cytosol] + D-Xylose [extracellular space] → ADP [cytosol] + H+ [cytosol] + Phosphate [cytosol] + D-Xylose [cytosol]. D-xylose transport via ABC system, encoded by (WP_075890958.1 and WP_075891546.1 and WP_078062586.1) or (WP_075891592.1 and WP_075891594.1 and WP_075891596.1).
- ATP [cytosol] + H2O [cytosol] + Xylan (4 backbone units, 1 glcur side chain) [extracellular space] → ADP [cytosol] + H+ [cytosol] + Phosphate [cytosol] + Xylan (4 backbone units, 1 glcur side chain) [cytosol]. Oligo-xylan ABC transport, no gene assigned.
- ATP [cytosol] + H2O [cytosol] + Xylobiose [extracellular space] → ADP [cytosol] + H+ [cytosol] + Phosphate [cytosol] + Xylobiose [cytosol]. Xylobiose ABC transport, no gene assigned.
- ATP [cytosol] + H2O [cytosol] + Zinc [extracellular space] → ADP [cytosol] + H+ [cytosol] + Phosphate [cytosol] + Zinc [cytosol]. Zinc transport via ABC system (EC 3.6.3.5), no gene assigned.
- ATP [cytosol] + H2O [cytosol] + Cu2+ [extracellular space] → ADP [cytosol] + Cu2+ [cytosol] + H+ [cytosol] + Phosphate [cytosol]. Copper transport via ABC system (EC 3.6.3.4), encoded by WP_078062401.1.
- ATP [cytosol] + Cu2+ [cytosol] + H2O [cytosol] → ADP [cytosol] + H+ [cytosol] + Phosphate [cytosol] + Cu2+ [extracellular space]. Copper export via ATPase (EC 3.6.3.4), encoded by WP_005053944.1 or WP_078062401.1 or WP_078062421.1 or WP_078062603.1.
- ATP [cytosol] + H2O [cytosol] + D-Ribose [extracellular space] → ADP [cytosol] + H+ [cytosol] + Phosphate [cytosol] + D-Ribose [cytosol]. D-ribose transport via ABC system (EC 3.6.3.17), encoded by (WP_075890958.1 and WP_075891546.1 and WP_078062586.1) or (WP_075889168.1 and WP_075890431.1 and WP_075892872.1 and WP_078062299.1) or (WP_075890429.1 and WP_075890431.1 and WP_075892872.1 and WP_078062299.1).
- ATP [cytosol] + H2O [cytosol] + D-Ribose [cytosol] → ADP [cytosol] + H+ [cytosol] + Phosphate [cytosol] + D-Ribose [extracellular space]. D ribose transport out via ABC system, encoded by WP_075890429.1 and WP_075890431.1 and WP_075892872.1 and WP_078062299.1.

Subsystem: Transport